RNA processing > RNA surveillance > exosome complex > associated co-factor activities > SUPERKILLER (SKI) regulation complex > RNA helicase component SKI2
Erigeron canadensis, MapMan bin assignment (PLAZA 5.0)

Identifier: 16.4.1.2.6.1
Parent bin: RNA processing > RNA surveillance > exosome complex > associated co-factor activities > SUPERKILLER (SKI) regulation complex

Genes assigned to this bin (1):
- ECA234G1277
